A KEGG organism pathway
Organism: Pseudomonas alkylphenolica (Prokaryotes > Bacteria > other Gammaproteobacteria > Pseudomonas)
Genes are placed on KEGG's reference pathway by orthology. The organism may not use every step.

## Reaction sequence 1
Step 1: Pyruvate => (S)-2-Acetolactate. (S)-2-Acetolactate + CO2 <=> 2 Pyruvate (R00226, EC 2.2.1.6). Catalysed by acetolactate synthase I/II/III large subunit: PSAKL28_07630, PSAKL28_39280, PSAKL28_10240; acetolactate synthase I/III small subunit: PSAKL28_07640.
Step 2: (S)-2-Acetolactate <=> 3-Hydroxy-3-methyl-2-oxobutanoic acid (R05071, EC 1.1.1.86). Catalysed by ketol-acid reductoisomerase: PSAKL28_07650.
Step 3: 3-Hydroxy-3-methyl-2-oxobutanoic acid <=> (R)-2,3-Dihydroxy-3-methylbutanoate. (R)-2,3-Dihydroxy-3-methylbutanoate + NADP+ <=> 3-Hydroxy-3-methyl-2-oxobutanoic acid + NADPH + H+ (R04440, EC 1.1.1.86). Catalysed by ketol-acid reductoisomerase: PSAKL28_07650.
Alternative to steps 2-3: (S)-2-Acetolactate => (R)-2,3-Dihydroxy-3-methylbutanoate. (R)-2,3-Dihydroxy-3-methylbutanoate + NADP+ <=> (S)-2-Acetolactate + NADPH + H+ (R04439, EC 1.1.1.86). Catalysed by ketol-acid reductoisomerase: PSAKL28_07650.
Step 4: (R)-2,3-Dihydroxy-3-methylbutanoate => 3-Methyl-2-oxobutanoic acid. (R)-2,3-Dihydroxy-3-methylbutanoate <=> 3-Methyl-2-oxobutanoic acid + H2O (R04441, EC 4.2.1.9). Catalysed by dihydroxy-acid dehydratase: PSAKL28_50230.
Step 5: 3-Methyl-2-oxobutanoic acid => L-Valine. L-Valine + 2-Oxoglutarate <=> 3-Methyl-2-oxobutanoic acid + L-Glutamate (R01214, EC 2.6.1.42). Catalysed by branched-chain amino acid aminotransferase: PSAKL28_18060.
Step 6: New starting compound: 2-Oxobutanoate => (S)-2-Aceto-2-hydroxybutanoate. Pyruvate + 2-Oxobutanoate <=> (S)-2-Aceto-2-hydroxybutanoate + CO2 (R08648, EC 2.2.1.6). Catalysed by acetolactate synthase I/II/III large subunit: PSAKL28_07630, PSAKL28_39280, PSAKL28_10240; acetolactate synthase I/III small subunit: PSAKL28_07640.
Step 7: (S)-2-Aceto-2-hydroxybutanoate <=> (R)-3-Hydroxy-3-methyl-2-oxopentanoate (R05069, EC 1.1.1.86). Catalysed by ketol-acid reductoisomerase: PSAKL28_07650.
Step 8: (R)-3-Hydroxy-3-methyl-2-oxopentanoate <=> (R)-2,3-Dihydroxy-3-methylpentanoate. (R)-2,3-Dihydroxy-3-methylpentanoate + NADP+ <=> (R)-3-Hydroxy-3-methyl-2-oxopentanoate + NADPH + H+ (R05068, EC 1.1.1.86). Catalysed by ketol-acid reductoisomerase: PSAKL28_07650.
Step 9: (R)-2,3-Dihydroxy-3-methylpentanoate => (S)-3-Methyl-2-oxopentanoic acid. (R)-2,3-Dihydroxy-3-methylpentanoate <=> (S)-3-Methyl-2-oxopentanoic acid + H2O (R05070, EC 4.2.1.9). Catalysed by dihydroxy-acid dehydratase: PSAKL28_50230.
Step 10: (S)-3-Methyl-2-oxopentanoic acid => L-Isoleucine. L-Isoleucine + 2-Oxoglutarate <=> (S)-3-Methyl-2-oxopentanoic acid + L-Glutamate (R02199, EC 2.6.1.42). Catalysed by branched-chain amino acid aminotransferase: PSAKL28_18060.

## Reaction sequence 2
Step 1: 3-Methyl-2-oxobutanoic acid + Acetyl-CoA => alpha-Isopropylmalate. alpha-Isopropylmalate + CoA <=> Acetyl-CoA + 3-Methyl-2-oxobutanoic acid + H2O (R01213, EC 2.3.3.13). Catalysed by 2-isopropylmalate synthase: PSAKL28_42220.
Step 2: alpha-Isopropylmalate <=> (2R,3S)-3-Isopropylmalate. alpha-Isopropylmalate <=> 2-Isopropylmaleate + H2O (R03968, EC 4.2.1.33). Catalysed by 3-isopropylmalate/(R)-2-methylmalate dehydratase large subunit: PSAKL28_15190; 3-isopropylmalate/(R)-2-methylmalate dehydratase small subunit: PSAKL28_15200. Then: (2R,3S)-3-Isopropylmalate <=> 2-Isopropylmaleate + H2O (R04001, EC 4.2.1.33). Catalysed by 3-isopropylmalate/(R)-2-methylmalate dehydratase large subunit: PSAKL28_15190; 3-isopropylmalate/(R)-2-methylmalate dehydratase small subunit: PSAKL28_15200.
Step 3: (2R,3S)-3-Isopropylmalate => 4-Methyl-2-oxopentanoate. (2R,3S)-3-Isopropylmalate + NAD+ <=> (2S)-2-Isopropyl-3-oxosuccinate + NADH + H+ (R04426, EC 1.1.1.85). Catalysed by 3-isopropylmalate dehydrogenase: PSAKL28_15210. Then: 4-Methyl-2-oxopentanoate + CO2 <=> (2S)-2-Isopropyl-3-oxosuccinate (R01652). Non-enzymatic.

## Reaction sequence 3 (genes listed for only part of it)
Step 1: Pyruvate => (R)-2-Methylmalate. Reaction R07399. No gene is listed for this step.
Step 2: (R)-2-Methylmalate => 2-Methylmaleate. (R)-2-Methylmalate <=> 2-Methylmaleate + H2O (R03896, EC 4.2.1.35). Catalysed by 3-isopropylmalate/(R)-2-methylmalate dehydratase large subunit: PSAKL28_15190; 3-isopropylmalate/(R)-2-methylmalate dehydratase small subunit: PSAKL28_15200.
Step 3: 2-Methylmaleate => D-erythro-3-Methylmalate. 2-Methylmaleate + H2O <=> D-erythro-3-Methylmalate (R03898, EC 4.2.1.35). Catalysed by 3-isopropylmalate/(R)-2-methylmalate dehydratase large subunit: PSAKL28_15190; 3-isopropylmalate/(R)-2-methylmalate dehydratase small subunit: PSAKL28_15200.
Step 4: D-erythro-3-Methylmalate => 2-Oxobutanoate. 2-Oxobutanoate + CO2 + NADH + H+ <=> D-erythro-3-Methylmalate + NAD+ (R00994, EC 1.1.1.85). Catalysed by 3-isopropylmalate dehydrogenase: PSAKL28_15210.

## Further reactions
L-Threonine => 2-Oxobutanoate. L-Threonine <=> 2-Oxobutanoate + Ammonia (R00996, EC 4.3.1.19). Catalysed by threonine dehydratase: PSAKL28_23290, PSAKL28_39060, PSAKL28_02120, PSAKL28_28500; L-serine/L-threonine ammonia-lyase: PSAKL28_26450.
3-Methyl-2-oxobutanoic acid <=> L-Valine. L-Valine + Pyruvate <=> 3-Methyl-2-oxobutanoic acid + L-Alanine (R01215, EC 2.6.1.66). Catalysed by alanine-synthesizing transaminase: PSAKL28_14600.
3-Methyl-2-oxobutanoic acid => L-Valine. L-Valine + H2O + NAD+ <=> 3-Methyl-2-oxobutanoic acid + Ammonia + NADH + H+ (R01434, EC 1.4.1.9). Catalysed by leucine dehydrogenase: PSAKL28_44930.
(S)-3-Methyl-2-oxopentanoic acid => L-Isoleucine. L-Isoleucine + NAD+ + H2O <=> (S)-3-Methyl-2-oxopentanoic acid + Ammonia + NADH + H+ (R02196, EC 1.4.1.9). Catalysed by leucine dehydrogenase: PSAKL28_44930.
L-Leucine <=> 4-Methyl-2-oxopentanoate. L-Leucine + H2O + NAD+ <=> 4-Methyl-2-oxopentanoate + Ammonia + NADH + H+ (R01088, EC 1.4.1.9). Catalysed by leucine dehydrogenase: PSAKL28_44930.
L-Leucine <=> 4-Methyl-2-oxopentanoate. L-Leucine + 2-Oxoglutarate <=> 4-Methyl-2-oxopentanoate + L-Glutamate (R01090, EC 2.6.1.42). Catalysed by branched-chain amino acid aminotransferase: PSAKL28_18060.

The pathway described above: Valine, leucine and isoleucine biosynthesis - Pseudomonas alkylphenolica
KEGG pathway palk00290
Class: Metabolism > Amino acid metabolism

## Modules complete in this genome
Valine/isoleucine biosynthesis, pyruvate => valine / 2-oxobutanoate => isoleucine (M00019)
Isoleucine biosynthesis, threonine => 2-oxobutanoate => isoleucine (M00570)
Leucine biosynthesis, 2-oxoisovalerate => 2-oxoisocaproate (M00432)
